Organism: Motilibacter rhizosphaerae. Proteins placed by automatic annotation (unreviewed entries).

Member: trehalose-phosphatase (EC 3.1.3.12). Genes: EV189_3000 (A0A4Q7NQJ3)
  alpha,alpha-trehalose 6-phosphate + H2O = alpha,alpha-trehalose + phosphate [RHEA:23420]
Other members. Genes: EV189_1247 (A0A4Q7NRL3)

Pathway: trehalose biosynthesis (glycan biosynthesis) in Motilibacter rhizosphaerae.
